Pentose phosphate pathway in Methylorubrum populi BJ001

Class: Carbohydrate degradation. Proteins placed by automatic annotation (unreviewed entries).

Sub-pathway: D-glyceraldehyde 3-phosphate and beta-D-fructose 6-phosphate from D-ribose 5-phosphate and D-xylulose 5-phosphate (non-oxidative stage)
Step 2 of 3: transaldolase (EC 2.2.1.2). Genes: tal (Mpop_5018, B1Z7P0)
  D-sedoheptulose 7-phosphate + D-glyceraldehyde 3-phosphate = D-erythrose 4-phosphate + beta-D-fructose 6-phosphate [RHEA:17053]

Sub-pathway: D-ribulose 5-phosphate from D-glucose 6-phosphate (oxidative stage)
Step 1 of 3: glucose-6-phosphate dehydrogenase (NADP(+)) (EC 1.1.1.49); glucose-6-phosphate dehydrogenase [NAD(P)(+)] (EC 1.1.1.363). Genes: zwf (Mpop_2451, B1ZAA3), zwf (Mpop_1515, B1ZFA8), zwf (Mpop_0516, B1ZK42)
  D-glucose 6-phosphate + NADP(+) = 6-phospho-D-glucono-1,5-lactone + NADPH + H(+) [RHEA:15841]
Step 2 of 3: 6-phosphogluconolactonase (EC 3.1.1.31). Genes: pgl (Mpop_5372, B1ZBQ6)
  6-phospho-D-glucono-1,5-lactone + H2O = 6-phospho-D-gluconate + H(+) [RHEA:12556]

Not placed at a step:
Other members. Genes: Mpop_5371 (B1ZBQ5)
